RNA polymerase in Thalassolituus oleivorans MIL-1

Genome GCF_000355675.1 (Gammaproteobacteria); 8 of 16 orthologous groups present.

- RpoA, DNA-directed RNA polymerase, alpha subunit/40 kD subunit (COG0202): TOL_RS16540 (WP_015488518.1, 333 aa)
- RpoB, DNA-directed RNA polymerase, beta subunit/140 kD subunit (COG0085): TOL_RS16695 (WP_015488550.1, 1358 aa)
- RpoC, DNA-directed RNA polymerase, beta' subunit/160 kD subunit (COG0086): TOL_RS16690 (WP_015488549.1, 1407 aa)
- RpoD, DNA-directed RNA polymerase, sigma subunit (sigma70/sigma32) (COG0568): TOL_RS00675 (WP_015485334.1, 289 aa), TOL_RS14755 (WP_015488163.1, 322 aa)
- RpoE, DNA-directed RNA polymerase specialized sigma subunit, sigma24 family (COG1595): TOL_RS00295 (WP_015485254.1, 216 aa), TOL_RS00615 (WP_015485321.1, 202 aa), TOL_RS04415 (WP_025266064.1, 195 aa), TOL_RS06725 (WP_015486553.1, 192 aa), TOL_RS08370 (WP_015486890.1, 181 aa), TOL_RS16455 (WP_015488499.1, 183 aa)
- RpoN, DNA-directed RNA polymerase specialized sigma subunit, sigma54 homolog (COG1508): TOL_RS14955 (WP_015488206.1, 501 aa)
- RpoZ, DNA-directed RNA polymerase, subunit K/omega (COG1758): TOL_RS00850 (WP_015485369.1, 77 aa)
- FliA, DNA-directed RNA polymerase specialized sigma subunit (COG1191): TOL_RS12020 (WP_015487606.1, 244 aa)
Not found in this genome: RpoE (COG3343), RpoEps (COG5503), RpoF (COG1460), RPB5 (COG2012), RPB7 (COG1095), RPB9 (COG1594), RPB11 (COG1761), RPC10 (COG1996)
